Agmatine biosynthesis in Chromobacterium violaceum

Class: Amine and polyamine biosynthesis. Proteins placed by automatic annotation (unreviewed entries).

Sub-pathway: agmatine from L-arginine
Step 1 of 1: arginine decarboxylase (EC 4.1.1.19). Genes: speA (CBW21_04535, A0A202BE64)
  L-arginine + H(+) = agmatine + CO2 [RHEA:17641]
